CoA synthesis in Porphyromonas asaccharolytica PR426713P I
Subsystem of AGORA2 Porphyromonas asaccharolytica PR426713P I, a genome-scale metabolic model of Porphyromonas asaccharolytica PR426713P I, version 2.01. It holds 12 reactions and 11 genes.
Reactions are grouped by the subsystem they have in other AGORA2 strains.

1. acyl-carrier protein synthase (ACPS1), EC 2.7.8.7
   apoprotein + CoA → acyl carrier protein + H+ + adenosine 3,5-bismonophosphate(4-)  (cytoplasm)
   Genes: HMPREF9294_RS01405 or WP_004330546.1

2. ATP:Pantothenate 4-Phosphotransferase (r0578), EC 2.7.1.33
   ATP + pantetheine ⇌ ADP + H+ + Pantetheine 4-phosphate  (cytoplasm)
   Genes: 910312.3.1558_9.peg

3. Phosphopantetheine Adenylyltransferase (Ec 2.7.7.3) (PTPAT)
   ATP + H+ + Pantetheine 4-phosphate → Dephospho-CoA + Diphosphate  (cytoplasm)
   Genes: 910312.3.54_15.peg

4. Dephospho Coenzyme A Kinase (DPCOAK), EC 2.7.1.24
   ATP + Dephospho-CoA → ADP + CoA + H+  (cytoplasm)
   Genes: 910312.3.1376_12.peg

5. 2 dehydropantoate formaldehyde lyase 3 methyl 2 oxobutanoate forming (2DHPL)
   2-Dehydropantoate ⇌ 3-methyl-2-oxobutanoate + formaldehyde  (cytoplasm)
   Genes: HMPREF9294_RS06320

6. 3-methyl-2-oxobutanoate hydroxymethyltransferase (MOHMT), EC 2.1.2.11
   3-methyl-2-oxobutanoate + H2O + 5,10-Methylenetetrahydrofolate → 2-Dehydropantoate + 5,6,7,8-Tetrahydrofolate  (cytoplasm)
   Genes: 910312.3.569.peg

7. 2-dehydropantoate 2-reductase (DPR), EC 1.1.1.169
   2-Dehydropantoate + H+ + NADPH → NADP+ + (R)-Pantoate  (cytoplasm)
   Genes: 910312.3.822.peg

8. pantothenate synthase (PANTS), EC 6.3.2.1
   beta-alanine + ATP + (R)-Pantoate → AMP + H+ + (R)-Pantothenate + Diphosphate  (cytoplasm)
   Genes: 910312.3.1088.peg

9. Pantothenate Kinase (PNTK), EC 2.7.1.33
   ATP + (R)-Pantothenate → D-4-Phosphopantothenate + ADP + H+  (cytoplasm)
   Genes: 910312.3.1558_9.peg

10. Phosphopantothenate-Cysteine Ligase (PPNCL3), EC 6.3.2.-, 6.3.2.5
   D-4-Phosphopantothenate + ATP + L-cysteine → N-((R)-4-Phosphopantothenoyl)-L-cysteine + AMP + H+ + Diphosphate  (cytoplasm)
   Genes: HMPREF9294_RS07315

11. Phosphopantothenoylcysteine Decarboxylase (PPCDC), EC 4.1.1.36
   N-((R)-4-Phosphopantothenoyl)-L-cysteine + H+ → CO2 + Pantetheine 4-phosphate  (cytoplasm)
   Genes: 910312.3.1385.peg

12. (R)-4-Phosphopantothenate:L-Cysteine Ligase Ec:6.3.2.5 (r0671)
   D-4-Phosphopantothenate + CTP + L-cysteine → N-((R)-4-Phosphopantothenoyl)-L-cysteine + CMP + H+ + Diphosphate  (cytoplasm)
   Genes: 910312.3.1385.peg

Genes: HMPREF9294_RS06320, HMPREF9294_RS01405, WP_004330546.1, 910312.3.1376_12.peg, 910312.3.822.peg, 910312.3.569.peg, 910312.3.1088.peg, 910312.3.1558_9.peg, 910312.3.1385.peg, HMPREF9294_RS07315, 910312.3.54_15.peg